A KEGG organism pathway
Organism: Methylovirgula ligni (Prokaryotes > Bacteria > Alphaproteobacteria > Methylovirgula)
The steps and any description are KEGG's general ones. This genome's genes are matched to them by orthology.

Reactions:
- 5-Oxopentanoate <=> Glutarate. 5-Oxopentanoate + NAD+ + H2O <=> Glutarate + NADH + H+ (R02401, EC 1.2.1.20). Catalysed by succinate-semialdehyde dehydrogenase / glutarate-semialdehyde dehydrogenase: CWB41_01770, CWB41_08295, gabD (CWB41_10110), CWB41_13260.
- Acetoacetyl-CoA => Acetyl-CoA. 2 Acetyl-CoA <=> CoA + Acetoacetyl-CoA (R00238, EC 2.3.1.9). Catalysed by acetyl-CoA C-acetyltransferase: CWB41_09215.
- [Dihydrolipoyllysine-residue succinyltransferase] S-glutaryldihydrolipoyllysine => Glutaryl-CoA. Glutaryl-CoA + Enzyme N6-(dihydrolipoyl)lysine <=> CoA + [Dihydrolipoyllysine-residue succinyltransferase] S-glutaryldihydrolipoyllysine (R02571, EC 2.3.1.61). Catalysed by 2-oxoglutarate dehydrogenase E2 component (dihydrolipoamide succinyltransferase): CWB41_06235.
- Enzyme N6-(dihydrolipoyl)lysine => Enzyme N6-(lipoyl)lysine. Enzyme N6-(dihydrolipoyl)lysine + NAD+ <=> Enzyme N6-(lipoyl)lysine + NADH + H+ (R07618, EC 1.8.1.4). Catalysed by dihydrolipoyl dehydrogenase: lpdA (CWB41_04240), CWB41_06230, lpdA (CWB41_14365).
- L-Lysine <=> (3S)-3,6-Diaminohexanoate (R00461, EC 5.4.3.2). Catalysed by lysine 2,3-aminomutase: CWB41_05210.
- D-Lysine <=> 6-Amino-2-oxohexanoate. D-Lysine + 2-Oxo acid <=> 6-Amino-2-oxohexanoate + D-Amino acid (R02851, EC 2.6.1.21). Catalysed by D-alanine transaminase: CWB41_14250.

This pathway is Lysine degradation - Methylovirgula ligni.
KEGG pathway mlg00310
Class: Metabolism > Amino acid metabolism
